Solute transport > carrier-mediated transport > DMT superfamily > solute transporter (UmamiT)
Erigeron canadensis, MapMan bin assignment (PLAZA 5.0)

Identifier: 24.2.1.5
Parent bin: Solute transport > carrier-mediated transport > DMT superfamily

Genes assigned to this bin (41):
- ECA233G4172
- ECA236G4494
- ECA246G0830
- ECA233G1271
- ECA233G1157
- ECA246G0347
- ECA247G2314
- ECA233G1953
- ECA247G3829
- ECA240G0912
- ECA246G1760
- ECA236G2428
- ECA233G5337
- ECA240G4431
- ECA233G1050
- ECA240G2550
- ECA246G4795
- ECA234G3730
- ECA232G1605
- ECA238G0897
- ECA234G1335
- ECA234G1744
- ECA234G1870
- ECA246G3748
- ECA233G6182
- ECA233G1090
- ECA246G3191
- ECA248G1103
- ECA246G4685
- ECA246G4509
- ECA233G3865
- ECA246G0353
- ECA233G5169
- ECA246G1073
- ECA232G4269
- ECA233G3747
- ECA246G4642
- ECA246G0403
- ECA246G0871
- ECA248G3241
- ECA233G1156
